Clusters of the STRING functional association network
Organism: Capsicum annuum

Mixed, incl. Histone H2A conserved site, and MAP kinase activity: T459_18531, T459_19887, T459_20334, T459_09205, T459_04076
Mixed, incl. 2,3-cyclic-nucleotide 3-phosphodiesterase, and Peptidyl-tRNA hydrolase: T459_21518, T459_34240, T459_11163, T459_12105, T459_06455, T459_03772
Apocarotenoid metabolic process, and Caffeine metabolism: T459_28426, T459_03136, T459_28434, T459_12474, T459_29785, T459_12475, T459_01078, T459_15319, T459_33019, T459_28203, T459_28425, T459_28431, T459_28430, T459_28433, T459_28443, T459_01041, T459_01889, T459_02694, T459_02692, T459_02695, T459_03436, T459_03838, CYP707A70
Carotenoid biosynthesis: T459_28434, T459_12474, T459_12475, T459_01078, T459_15319, T459_28425, T459_28430, T459_28443, T459_01041, T459_01889, T459_03436, T459_03838, CYP707A70
Mixed, incl. Xanthoxin dehydrogenase ABA2-like, and CO dehydrogenase flavoprotein C-terminal domain: T459_28434, T459_12474, T459_12475, T459_15319, T459_01041, T459_01889, T459_03436
Caffeine metabolism, and Aldehyde oxidase/xanthine dehydrogenase: T459_03136, T459_29785, T459_28203, T459_28433, T459_02694, T459_02692, T459_02695
Mostly uncharacterized, incl. X-domain of DnaJ-containing, and Regulation of proton transport: T459_32024, T459_12652, T459_20200, T459_20388, T459_34204, T459_23785, T459_21857, T459_20619, T459_08752, T459_10275, T459_10403, T459_04929, T459_02545
Mixed, incl. X-domain of DnaJ-containing, and Protein phosphatase 2C family: T459_20200, T459_34204, T459_21857, T459_20619, T459_08752, T459_10403, T459_04929, T459_02545
Mixed, incl. Regulation of proton transport, and Regulation of chlorophyll biosynthetic process: T459_32024, T459_12652, T459_20388, T459_23785, T459_10275
Mostly uncharacterized, incl. BURP domain-containing protein, and PLD-regulated protein1-like: T459_22159, T459_31809, T459_23318, T459_28672, T459_14433, T459_25760, T459_00323, T459_01052, T459_05392, T459_35495, T459_13140, T459_11686, T459_14460, T459_15087, T459_01679, T459_20254, T459_35314, T459_33811, T459_33591, T459_30873, T459_27545, T459_27646, T459_28275, T459_28856, T459_25178, MLO-3, T459_26137, T459_22404, T459_23874, T459_24042, T459_21118, T459_22204, T459_20271, T459_16423, T459_18014, T459_13836, T459_14429, T459_14649, T459_12247, T459_12764, T459_12947, T459_13175, T459_07458, T459_07484, T459_08185, T459_08285, T459_09323, T459_04738, T459_06311, T459_06296, T459_06517, T459_06654, T459_07012, T459_03185, T459_03566
Mostly uncharacterized, incl. NAD(P)H oxidase H2O2-forming activity, and Quercetin 7-O-glucosyltransferase activity: T459_23318, T459_28672, T459_14433, T459_00323, T459_01052, T459_35495, T459_13140, T459_11686, T459_14460, T459_15087, T459_20254, T459_30873, T459_27545, T459_27646, T459_28275, T459_28856, T459_25178, MLO-3, T459_26137, T459_22404, T459_23874, T459_22204, T459_20271, T459_16423, T459_13836, T459_14429, T459_12247, T459_12947, T459_13175, T459_07458, T459_08285, T459_09323, T459_06311, T459_06654, T459_07012, T459_03185, T459_03566
Mostly uncharacterized, incl. Quercetin 7-O-glucosyltransferase activity, and BURP domain-containing protein: T459_23318, T459_28672, T459_14433, T459_35495, T459_13140, T459_11686, T459_14460, T459_15087, T459_20254, T459_30873, T459_27545, T459_27646, T459_28275, T459_28856, T459_25178, T459_26137, T459_22404, T459_23874, T459_22204, T459_20271, T459_16423, T459_13836, T459_14429, T459_12947, T459_13175, T459_07458, T459_08285, T459_09323, T459_06311, T459_06654, T459_07012, T459_03566
Mixed, incl. Quercetin 7-O-glucosyltransferase activity, and BURP domain-containing protein: T459_14433, T459_35495, T459_13140, T459_11686, T459_14460, T459_20254, T459_30873, T459_27545, T459_22404, T459_23874, T459_22204, T459_20271, T459_13836, T459_14429, T459_13175, T459_07458, T459_06311, T459_07012, T459_03566
Mixed, incl. PLD-regulated protein1-like, and Pathogenesis-related protein Bet v I family: T459_35495, T459_20254, T459_22204, T459_20271, T459_13836, T459_06311, T459_07012, T459_03566
F-box domain, and Negative regulation of protein catabolic process: T459_14433, T459_14460, T459_30873, T459_22404, T459_07458
Mostly uncharacterized, incl. Ribosomal protein L18, and LEAF RUST 10 DISEASE-RESISTANCE LOCUS RECEPTOR-LIKE PROTEIN KINASE-like 1.1/1.2/1.3/1.4/1.5: T459_23318, T459_28672, T459_15087, T459_28856, T459_25178, T459_26137, T459_16423, T459_12947, T459_08285, T459_09323, T459_06654
Mixed, incl. Toxin biosynthetic process, and RNA polymerase II transcription regulator complex: T459_23318, T459_28856, T459_26137, T459_12947, T459_08285, T459_09323
Mixed, incl. Ribosomal protein L18, and LEAF RUST 10 DISEASE-RESISTANCE LOCUS RECEPTOR-LIKE PROTEIN KINASE-like 1.1/1.2/1.3/1.4/1.5: T459_28672, T459_15087, T459_25178, T459_16423, T459_06654
Mixed, incl. Glycosyl transferase, family 28, C-terminal, and Calmodulin-binding: T459_00323, T459_01052, MLO-3, T459_12247, T459_03185
Mostly uncharacterized, incl. Selenoprotein F/M, and PLD-regulated protein1-like: T459_22159, T459_31809, T459_25760, T459_05392, T459_01679, T459_35314, T459_33811, T459_33591, T459_24042, T459_21118, T459_14649, T459_07484, T459_08185, T459_04738, T459_06517
Mixed, incl. Alcohol dehydrogenase transcription factor Myb/SANT-like, and Plant protein of unknown function (DUF641): T459_22159, T459_05392, T459_33811, T459_21118, T459_08185
Mixed, incl. Selenoprotein F/M, and Glycosyl hydrolases family 28: T459_31809, T459_25760, T459_01679, T459_35314, T459_24042, T459_14649, T459_07484
Mostly uncharacterized, incl. BURP domain-containing protein, and U6 snRNA 3-end processing: T459_32476, T459_23678, T459_09727, T459_06312, T459_33358, T459_07283, T459_11535, T459_18453, T459_19806, T459_32236, T459_34907, T459_32760, T459_31655, T459_30174, T459_25407, T459_26270, T459_21912, T459_19503, T459_20247, T459_17865, T459_18099, T459_17993, T459_13833, T459_13826, T459_13079, T459_13083, T459_13081, T459_13080, T459_08469, T459_09975, T459_10987, T459_04396, T459_05978
Mostly uncharacterized, incl. BURP domain-containing protein, and U6 snRNA 3-end processing: T459_32476, T459_09727, T459_06312, T459_07283, T459_19806, T459_32236, T459_34907, T459_32760, T459_30174, T459_25407, T459_26270, T459_21912, T459_19503, T459_20247, T459_17865, T459_18099, T459_17993, T459_13833, T459_13826, T459_13079, T459_13081, T459_13080, T459_08469, T459_09975, T459_04396
Mostly uncharacterized, incl. U6 snRNA 3-end processing, and (1->3)-beta-D-glucan binding: T459_32476, T459_07283, T459_19806, T459_32236, T459_32760, T459_30174, T459_25407, T459_21912, T459_20247, T459_17993, T459_08469, T459_09975, T459_04396
Mixed, incl. Transcription by RNA polymerase III, and EF-hand, calcium binding motif: T459_32476, T459_07283, T459_32236, T459_30174, T459_21912, T459_04396
Mixed, incl. Trigger factor, ribosome-binding, bacterial, and BURP domain-containing protein: T459_09727, T459_06312, T459_34907, T459_26270, T459_19503, T459_17865, T459_18099, T459_13833, T459_13826, T459_13079, T459_13081, T459_13080
Mixed, incl. Trigger factor, ribosome-binding, bacterial, and BURP domain-containing protein: T459_06312, T459_26270, T459_17865, T459_18099, T459_13826, T459_13079
Mixed, incl. Circadian regulation of translation, and BURP domain-containing protein: T459_09727, T459_34907, T459_19503, T459_13833, T459_13081, T459_13080
Mixed, incl. Response to herbivore, and DVL: T459_23678, T459_11535, T459_18453, T459_31655, T459_10987, T459_05978
AT-hook motif nuclear-localized protein 15-29, and C1 domain: T459_13088, T459_12788, T459_31805, T459_03003, T459_30772
Mixed, incl. GRAS domain family, and Haloacid dehalogenase-like hydrolase: T459_02460, T459_33319, T459_29968, T459_00449, T459_08793, T459_02989, T459_06609, T459_15647, T459_03989, T459_07186, T459_05508, T459_07017, T459_07261, T459_14539, T459_20323, T459_20859, T459_33684, T459_33315, T459_33167, T459_32596, T459_32088, T459_30063, T459_30233, T459_30703, T459_30901, T459_30920, T459_31397, T459_28794, T459_25944, T459_26663, T459_23507, T459_23708, T459_23833, T459_21207, T459_21748, T459_22190, T459_19994, T459_17448, T459_14814, T459_14815, T459_15204, T459_15208, T459_15206, T459_11617, T459_11811, T459_11978, T459_12430, T459_12470, T459_07623, T459_08103, T459_08195, T459_09553, T459_10631, T459_04721, T459_06925, T459_00314, T459_01361, T459_01514, T459_01515, T459_04001
Mixed, incl. GRAS domain family, and Putative lipid-transfer protein DIR1-like: T459_02460, T459_02989, T459_06609, T459_15647, T459_07186, T459_05508, T459_07017, T459_07261, T459_20323, T459_20859, T459_33684, T459_33167, T459_32596, T459_30063, T459_30233, T459_30703, T459_30901, T459_30920, T459_31397, T459_28794, T459_23507, T459_21207, T459_21748, T459_22190, T459_17448, T459_14814, T459_14815, T459_15204, T459_15208, T459_11617, T459_11811, T459_12430, T459_08103, T459_08195, T459_09553, T459_10631, T459_04721, T459_06925, T459_00314, T459_01361, T459_01514, T459_01515
Mixed, incl. GRAS domain family, and Putative lipid-transfer protein DIR1-like: T459_02460, T459_02989, T459_15647, T459_07186, T459_05508, T459_07017, T459_07261, T459_20859, T459_33684, T459_33167, T459_32596, T459_30063, T459_30703, T459_30901, T459_30920, T459_31397, T459_28794, T459_23507, T459_21748, T459_22190, T459_14814, T459_14815, T459_15208, T459_11617, T459_11811, T459_12430, T459_08103, T459_08195, T459_09553, T459_10631, T459_04721, T459_06925, T459_00314, T459_01514, T459_01515
Mixed, incl. GRAS domain family, and Fatty acyl-AMP ligase /fatty acyl-CoA ligase: T459_02460, T459_07186, T459_05508, T459_07017, T459_07261, T459_33684, T459_32596, T459_30063, T459_30703, T459_31397, T459_23507, T459_21748, T459_22190, T459_14814, T459_15208, T459_11811, T459_12430, T459_04721, T459_06925, T459_00314, T459_01514, T459_01515
Mixed, incl. Arbuscular mycorrhizal association, and Fatty acyl-AMP ligase /fatty acyl-CoA ligase: T459_07186, T459_05508, T459_07017, T459_07261, T459_30063, T459_30703, T459_21748, T459_22190, T459_14814, T459_15208, T459_11811, T459_04721, T459_06925, T459_00314, T459_01514
Mixed, incl. Arbuscular mycorrhizal association, and ABC-2 family transporter protein: T459_05508, T459_07261, T459_30703, T459_11811, T459_06925
Mixed, incl. Arbuscular mycorrhizal association, and Kiwellin-like: T459_07186, T459_30063, T459_21748, T459_22190, T459_04721, T459_00314
Peroxiredoxin-like 2A/B/C, and GRAS domain family: T459_02460, T459_33684, T459_32596, T459_31397, T459_23507, T459_12430
Mixed, incl. RNA pseudouridylate synthase, and GTP binding domain: T459_02864, T459_26819, T459_31148, T459_30148, T459_30404, T459_05468, T459_06714, T459_07031, T459_05845, T459_35359, T459_34589, T459_33979, T459_33508, T459_33148, T459_33149, T459_31807, T459_31808, T459_29302, T459_25326, T459_26496, T459_26498, T459_22505, T459_22715, T459_21916, T459_22203, T459_20037, T459_16559, T459_18590, T459_14141, T459_14140, T459_12283, T459_13368, T459_13431, T459_09029, T459_09812, T459_04541, T459_05071, T459_06032, T459_00056, T459_01646, T459_01640, T459_02317, T459_03558
